Nicotinate and nicotinamide metabolism - Nocardioides rotundus
KEGG pathway nro00760
Organism: Nocardioides rotundus (Prokaryotes > Bacteria > Actinomycetota > Nocardioides)
Genes are placed on KEGG's reference pathway by orthology. The organism may not use every step.
Only part of this genome's gene assignments is listed here.
Class: Metabolism > Metabolism of cofactors and vitamins

NAD biosynthesis, aspartate => quinolinate => NAD (module M00115, complete in this genome):
(1) L-Aspartate => Iminoaspartate. L-Aspartate + Oxygen <=> Iminoaspartate + Hydrogen peroxide (R00481, EC 1.4.3.16). Catalysed by L-aspartate oxidase: K8W59_16635.
(2) Iminoaspartate => Quinolinate. Quinolinate + 2 H2O + Orthophosphate <=> Iminoaspartate + Glycerone phosphate (R04292, EC 2.5.1.72). Catalysed by quinolinate synthase: nadA (K8W59_13075).
(3) Quinolinate => Nicotinate D-ribonucleotide. Nicotinate D-ribonucleotide + Diphosphate + CO2 <=> Quinolinate + 5-Phospho-alpha-D-ribose 1-diphosphate (R03348, EC 2.4.2.19). Catalysed by nicotinate-nucleotide pyrophosphorylase (carboxylating): nadC (K8W59_16630).
(4) Nicotinate D-ribonucleotide <=> Deamino-NAD+. ATP + Nicotinate D-ribonucleotide <=> Diphosphate + Deamino-NAD+ (R03005, EC 2.7.7.18). Catalysed by nicotinate-nucleotide adenylyltransferase: nadD (K8W59_10870).
(5) Deamino-NAD+ => NAD+. ATP + Deamino-NAD+ + L-Glutamine + H2O <=> AMP + Diphosphate + NAD+ + L-Glutamate (R00257, EC 6.3.5.1). Catalysed by NAD+ synthase (glutamine-hydrolysing): K8W59_06420.

Further reactions:
Maleic acid <=> Fumarate (R01087, EC 5.2.1.1). Catalysed by maleate isomerase: K8W59_04945.
Succinate semialdehyde => Succinate. Succinate semialdehyde + NAD+ + H2O <=> Succinate + NADH + H+ (R00713, EC 1.2.1.16). Catalysed by succinate-semialdehyde dehydrogenase / glutarate-semialdehyde dehydrogenase: K8W59_04915, K8W59_08475, K8W59_12855.
Succinate semialdehyde => Succinate. Succinate semialdehyde + NADP+ + H2O <=> Succinate + NADPH + H+ (R00714, EC 1.2.1.16, 1.2.1.79). Catalysed by succinate-semialdehyde dehydrogenase / glutarate-semialdehyde dehydrogenase: K8W59_04915, K8W59_08475, K8W59_12855.
Nicotinate D-ribonucleotide <=> Nicotinate. Nicotinate D-ribonucleotide + Diphosphate + ADP + Orthophosphate <=> Nicotinate + 5-Phospho-alpha-D-ribose 1-diphosphate + ATP + H2O + H+ (R01724, EC 6.3.4.21). Catalysed by nicotinate phosphoribosyltransferase: K8W59_14845.
Nicotinate D-ribonucleotide => Nicotinate D-ribonucleoside. Nicotinate D-ribonucleotide + H2O <=> Nicotinate D-ribonucleoside + Orthophosphate (R03346, EC 3.1.3.5). Catalysed by 5'-nucleotidase: K8W59_08185; 5'-nucleotidase: K8W59_11405; 5'/3'-nucleotidase: surE (K8W59_19850).
Nicotinate D-ribonucleoside <=> Nicotinate. Nicotinate D-ribonucleoside + Orthophosphate <=> Nicotinate + alpha-D-Ribose 1-phosphate + H+ (R02295, EC 2.4.2.1). Catalysed by purine-nucleoside phosphorylase: K8W59_12500; purine-nucleoside phosphorylase: deoD (K8W59_11945).
Deamino-NAD+ => Nicotinate D-ribonucleotide. Deamino-NAD+ + H2O <=> AMP + Nicotinate D-ribonucleotide (R03004, EC 3.6.1.22). Catalysed by NAD+ diphosphatase: nudC (K8W59_11940).
Nicotinamide => Nicotinate. Nicotinamide + H2O <=> Nicotinate + Ammonia (R01268, EC 3.5.1.19). Catalysed by nicotinamidase/pyrazinamidase: K8W59_14850.
NAD+ => Nicotinamide D-ribonucleotide. NAD+ + H2O <=> AMP + Nicotinamide D-ribonucleotide (R00103, EC 3.6.1.22). Catalysed by NAD+ diphosphatase: nudC.
Nicotinamide D-ribonucleotide <=> NAD+. ATP + Nicotinamide D-ribonucleotide <=> Diphosphate + NAD+ (R00137, EC 2.7.7.18). Catalysed by nicotinate-nucleotide adenylyltransferase: nadD.
NAD+ => NADP+. ATP + NAD+ <=> ADP + NADP+ (R00104, EC 2.7.1.23). Catalysed by NAD+ kinase: K8W59_07960.
NAD+ => Nicotinamide. NAD+ + Histone N6-acetyl-L-lysine + H2O <=> Nicotinamide + Histone-L-lysine + O-Acetyl-ADP-ribose + H+ (R10633, EC 2.3.1.286). Catalysed by NAD-dependent protein deacetylase/lipoamidase: K8W59_17760.
NAD+ => Nicotinamide. NAD+ + Protein N6-acetyl-L-lysine + H2O <=> Nicotinamide + Protein lysine + O-Acetyl-ADP-ribose + H+ (R10634, EC 2.3.1.286). Catalysed by NAD-dependent protein deacetylase/lipoamidase: K8W59_17760.
NAD+ <=> NADP+. NADPH + NAD+ + H+ <=> NADP+ + NADH + H+ (R13176, EC 7.1.1.1). Catalysed by proton-translocating NAD(P)+ transhydrogenase subunit alpha: K8W59_17710; proton-translocating NAD(P)+ transhydrogenase subunit beta: pntB (K8W59_17715).
Nicotinamide D-ribonucleotide => Nicotinate D-ribonucleotide. Nicotinamide D-ribonucleotide + H2O <=> Nicotinate D-ribonucleotide + Ammonia (R02322, EC 3.5.1.42). Catalysed by nicotinamide-nucleotide amidase: K8W59_07035.
Nicotinamide D-ribonucleotide => Nicotinamide-beta-riboside. Nicotinamide D-ribonucleotide + H2O <=> Nicotinamide-beta-riboside + Orthophosphate (R02323, EC 3.1.3.5). Catalysed by 5'-nucleotidase: K8W59_08185; 5'-nucleotidase: K8W59_11405; 5'/3'-nucleotidase: surE.
Nicotinamide-beta-riboside <=> Nicotinamide. Nicotinamide-beta-riboside + Orthophosphate <=> Nicotinamide + alpha-D-Ribose 1-phosphate (R02294, EC 2.4.2.1). Catalysed by purine-nucleoside phosphorylase: K8W59_12500; purine-nucleoside phosphorylase: deoD.

Modules complete in this genome:
NAD biosynthesis, aspartate => quinolinate => NAD (M00115)
